cholesterol biosynthesis (plants, early side-chain reductase)

Organism: Nelumbo nucifera
Source: SacredlotusCyc enzyme list, placed on PMN pathways by enzyme name (computationally predicted pathway/genome database)

Reactions in order:
1. cycloartenol + NADPH + H+ => 24(25)-dihydrocycloartenol + NADP+ (EC 1.3.1.72; RXN-4282)
   no enzyme is linked to this step in the database
2. 24(25)-dihydrocycloartenol + 6 ferrocytochrome b5 + 3 dioxygen + 5 H+ => (3β,9β)-4α-demethyl-4α-carboxy-9,19-cyclolanost-3-ol + 6 ferricytochrome b5 + 4 H2O (EC 1.14.18.9; RXN-20433)
   no enzyme is linked to this step in the database
3. (3β,9β)-4α-demethyl-4α-carboxy-9,19-cyclolanost-3-ol + NAD+ => 31-norcycloartanone + NADH + CO2 (EC 1.1.1.418; RXN-20434)
   no enzyme is linked to this step in the database
4. 31-norcycloartanone + NADPH + H+ => 31-norcycloartanol + NADP+ (EC 1.1.1.270; RXN-20435)
   no enzyme is linked to this step in the database
5. 31-norcycloartanol => 4α,14α-dimethyl-cholesta-8-enol (EC 5.5.1.9; RXN-20436)
   no enzyme is linked to this step in the database
6. 4α,14α-dimethyl-cholesta-8-enol + 3 dioxygen + 3 reduced [NADPH-hemoprotein reductase] => 4α-methyl-cholesta-8,14-dienol + formate + 4 H2O + 3 oxidized [NADPH-hemoprotein reductase] + H+ (EC 1.14.14.154; RXN-20438)
   no enzyme is linked to this step in the database
7. 4α-methyl-cholesta-8,14-dienol + NADPH + H+ => 4α-methyl-cholesta-8-enol + NADP+ (EC 1.3.1.70; RXN-20439)
   no enzyme is linked to this step in the database
8. 4α-methyl-cholesta-8-enol <=> 4α-methyl-5α-cholest-7-en-3β-ol (EC 5.3.3.5; RXN-4286)
   no enzyme is linked to this step in the database
9. 4α-methyl-5α-cholest-7-en-3β-ol + 6 ferrocytochrome b5 + 3 dioxygen + 5 H+ => 4α-carboxy-5α-cholest-7-en-3β-ol + 6 ferricytochrome b5 + 4 H2O (EC 1.14.18.M9; RXN-20440)
   no enzyme is linked to this step in the database
10. 4α-carboxy-5α-cholest-7-en-3β-ol + NAD+ => lathosterone + NADH + CO2 (EC 1.1.1.418; RXN-20441)
   no enzyme is linked to this step in the database
11. lathosterone + NADPH + H+ => lathosterol + NADP+ (EC 1.1.1.270; RXN-20442)
   no enzyme is linked to this step in the database
12. lathosterol + 2 ferrocytochrome b5 + dioxygen + 2 H+ => 7-dehydrocholesterol + 2 ferricytochrome b5 + 2 H2O (EC 1.14.19.20; 1.14.21.6-RXN)
   no enzyme is linked to this step in the database
13. 7-dehydrocholesterol + NADPH + H+ => cholesterol + NADP+ (EC 1.3.1.21; RXN66-323)
   enzyme: 7-dehydrocholesterol reductase, encoded by LOC104611738

Genes (1): LOC104611738

Identifier: PWY18C3-1
Pathway class: Sterol Biosynthesis
Linked pathways: cycloartenol -> cycloartenol biosynthesis; cholesterol -> solasodine and soladulcidine biosynthesis
Expected taxonomic range: Viridiplantae
Expected taxonomic range: Viridiplantae
References: PMID 4207200, 10852933, 25556315, 11393511, 20935049, 11125077, 11519011, 12692338, 12226510, 23717318, 17157337, 16298403, 23788733, 22180624, 17090106, 23473422, 21902244, 26671544, 26276843, 8031136, 21147141, 26876023, 28005066, 25217510

Summary (from the reference record of this pathway):
Until recently the biosynthesis of cholesterol in plants was poorly understood and only a few enzymes involved in this pathway had been characterized [PMID 25217510]. On the other hand, this pathway has been elucidated in much more detail in animals (see for instance superpathway of cholesterol biosynthesis) [PMID 21902244]. Cholesterol has been found in plants at much lower concentrations than in animals, i.e. 1-2% of the total sterols but can accumulate to significant higher levels in Solanaceae. The more prominent sterols in plants, which have been investigated in more detail are the phytosterols (C24-alkylsterols), (see phytosterol biosynthesis (plants)). The observation that cholesterol level and steroidal glycoalkaloid biosynthesis in potato appeared to be connected confirmed previous results and laid the foundation to studies that implicated the involvement of cholesterol in the biosynthesis of steroidal glycoalkaloids [PMID 23473422]. Because of their adverse effects in human diet steroidal glycoalkaloids are considered a health threat [PMID 17090106], a fact which in view of the advantageous pharmaceutical properties of steroidal glycoalkaloids resulted in considerable efforts to elucidate the underlying pathways of cholesterol, α-tomatine in tomato (see solasodine and soladulcidine biosynthesis, α-tomatine biosynthesis) [PMID 22180624, 23788733] and α-chaconine and α-solanine in potato (see α-solanine/α-chaconine biosynthesis) [PMID 16298403, 17157337]. Furthermore, cholesterol is an important component of membranes and protective surface layers and gives rise to phytoecdysteroids [PMID 11393511, 25556315]. The finding that cholesterol is usually present in plants in only diminutive amounts but rises to significant higher levels in members of the Solaneceae family suggests that the biosynthesis of cholesterol in those species might be distinct from that of other plants. For instance, in Nicotiana benthamiana the level of cholesterol reaches up to 12% of the total sterols in this plant [PMID 26671544]. The cholesterol biosynthetic pathway is the gateway to various steroids and vitamins, e.g. vitamin D3 (see vitamin D3 biosynthesis) [PMID 23717318]. Metabolic intermediates such as cycloartenol and desmosterol are branching points that either give way to plant C-24 alkylsterols (see phytosterol biosynthesis (plants)) or cholesterol. That depends on the activity of basically two enzymes competing for those substrates, i.e. the sterol C-24 methyltransferase 1 which steers the flux of carbon towards C-24 alkylsterols and in doing so lowers cholesterol biosynthesis [PMID 10852933, 12226510, 12692338] and the sterol side chain reductase (SSR2) which has been shown to form respective precursor and cholesterol by reducing the side chain of cycloartenol and desmosterol [PMID 25217510]. Using the human 24-dehydrocholesterol reductase (DHCR24) [PMID 11519011] as probe and performing an blast against the potato unigene database [PMID 11125077] and the tomato database [PMID 20935049] resulted in the identification of cDNA's (SSR2s) which encoded sterol side chain reductases in potato and tomato able to carry out the reduction of cycloartenol to form cycloartanol and desmosterol to yield cholesterol, respectively [PMID 25217510]. The SSR2 cDNA of tomato was then used in a similar fashion to identify the entire set of cholesterogenesis genes in Solanum lycopersicum and Nicotiana benthamiana, and translating this information into the reaction sequence required for the biosynthesis of cholesterol in plants [PMID 28005066, 26876023]. It was found that the catalyzing proteins of this pathway often are promiscuous and are active in related pathways such as phytosterol biosynthesis (plants) as well. This is in accordance with the evolutionary 'patchwork' hypothesis, proposing that ancestral enzymes with low substrate specificity develop narrower specificities through duplication and diversification over time, which eventually result in the genesis of new pathways with enzymes of new catalytic properties [PMID 4207200, 26276843]. This is exemplified by the C4-demethylation complex formed by sterol methyl oxidases (SMO's), 3β-hydroxysteroid dehydrogenase/C4-decarboxylase (3βHSD), and 3-oxosteroid reductase (SDR) [PMID 8031136, 21902244, 21147141]. In the cholesterol biosynthesis (plants) the tomato and Nicotiana benthamiana SMO3 and 4 encoded proteins have been found to be specific for this pathway, whereas the SMO1 and 2 encoded proteins are catalyzing reactions in the phytosterol biosynthesis (plants). Since both groups of SMO's are in a multi-enzyme complex with the promiscuous 3βHSD and SDR encoded proteins, the specificity of the SMO's determines in what pathway, cholesterol biosynthesis (plants) or phytosterol biosynthesis (plants), those enzyme complexes operate [PMID 28005066, 26876023].
